Regulon: MDP0000303048 targets (part 1 of 2)
Species: Malus domestica
Database: PlantRegMap
Method: promoter scan with the factor's binding motif, no further support

Genes with the motif in their promoter (2286):
MDP0000005389, MDP0000005892, MDP0000011202, MDP0000024484, MDP0000045645, MDP0000077460, MDP0000081043, MDP0000091346, MDP0000091544, MDP0000091547, MDP0000094255, MDP0000094767, MDP0000118769, MDP0000118878, MDP0000119019, MDP0000119062, MDP0000119071, MDP0000119220, MDP0000119345, MDP0000119364, MDP0000119547, MDP0000119757, MDP0000119886, MDP0000119928, MDP0000119941,
MDP0000120299, MDP0000120387, MDP0000120611, MDP0000120623, MDP0000120948, MDP0000121023, MDP0000121345, MDP0000121424, MDP0000121454, MDP0000121461, MDP0000122084, MDP0000122215, MDP0000122216, MDP0000122304, MDP0000122345, MDP0000122556, MDP0000122676, MDP0000123061, MDP0000123549, MDP0000123780, MDP0000123811, MDP0000123825, MDP0000123979, MDP0000124008, MDP0000124089,
MDP0000124102, MDP0000124417, MDP0000124580, MDP0000124614, MDP0000124617, MDP0000124771, MDP0000124969, MDP0000125143, MDP0000125293, MDP0000125401, MDP0000125643, MDP0000125777, MDP0000125782, MDP0000125975, MDP0000126009, MDP0000126107, MDP0000126135, MDP0000126286, MDP0000126718, MDP0000126996, MDP0000127146, MDP0000127442, MDP0000127813, MDP0000127994, MDP0000128030,
MDP0000128123, MDP0000128355, MDP0000128730, MDP0000128767, MDP0000128910, MDP0000129088, MDP0000129192, MDP0000129220, MDP0000129374, MDP0000129394, MDP0000129445, MDP0000129561, MDP0000129677, MDP0000129756, MDP0000129765, MDP0000129868, MDP0000129913, MDP0000129970, MDP0000130017, MDP0000130090, MDP0000130208, MDP0000130226, MDP0000130394, MDP0000130400, MDP0000130786,
MDP0000130849, MDP0000130959, MDP0000131101, MDP0000131105, MDP0000131133, MDP0000131193, MDP0000131570, MDP0000131646, MDP0000132094, MDP0000132406, MDP0000132513, MDP0000132595, MDP0000132610, MDP0000132623, MDP0000132856, MDP0000133066, MDP0000133188, MDP0000133436, MDP0000134109, MDP0000134151, MDP0000134240, MDP0000134389, MDP0000134878, MDP0000135353, MDP0000135389,
MDP0000135412, MDP0000135570, MDP0000135671, MDP0000135721, MDP0000135898, MDP0000136078, MDP0000136102, MDP0000136181, MDP0000136320, MDP0000136463, MDP0000136469, MDP0000136500, MDP0000136601, MDP0000136671, MDP0000136776, MDP0000136801, MDP0000137032, MDP0000137075, MDP0000137294, MDP0000137353, MDP0000137441, MDP0000137477, MDP0000137655, MDP0000137688, MDP0000137802,
MDP0000137872, MDP0000138081, MDP0000138086, MDP0000138182, MDP0000138215, MDP0000138259, MDP0000138435, MDP0000138483, MDP0000138497, MDP0000138527, MDP0000138677, MDP0000138692, MDP0000139021, MDP0000139075, MDP0000139362, MDP0000139458, MDP0000139720, MDP0000139758, MDP0000139961, MDP0000139962, MDP0000140291, MDP0000140406, MDP0000140671, MDP0000140755, MDP0000140891,
MDP0000140963, MDP0000141381, MDP0000141691, MDP0000141863, MDP0000141889, MDP0000141908, MDP0000142037, MDP0000142227, MDP0000142240, MDP0000142413, MDP0000142642, MDP0000142667, MDP0000143015, MDP0000143078, MDP0000143319, MDP0000143441, MDP0000143447, MDP0000143560, MDP0000143570, MDP0000143745, MDP0000143918, MDP0000143963, MDP0000144137, MDP0000144188, MDP0000144208,
MDP0000144280, MDP0000144513, MDP0000144575, MDP0000144583, MDP0000145104, MDP0000145335, MDP0000145486, MDP0000145533, MDP0000145622, MDP0000145637, MDP0000145937, MDP0000145982, MDP0000146063, MDP0000146076, MDP0000146247, MDP0000146811, MDP0000146862, MDP0000147034, MDP0000147123, MDP0000147335, MDP0000147384, MDP0000147428, MDP0000147446, MDP0000147464, MDP0000147600,
MDP0000147652, MDP0000147719, MDP0000147858, MDP0000147875, MDP0000148050, MDP0000148077, MDP0000148135, MDP0000148136, MDP0000148186, MDP0000148187, MDP0000148323, MDP0000148376, MDP0000148461, MDP0000148646, MDP0000148887, MDP0000149007, MDP0000149008, MDP0000149035, MDP0000149037, MDP0000149121, MDP0000149216, MDP0000149476, MDP0000149936, MDP0000150012, MDP0000150156,
MDP0000150202, MDP0000150425, MDP0000150465, MDP0000150501, MDP0000150532, MDP0000150929, MDP0000151118, MDP0000151330, MDP0000151461, MDP0000151462, MDP0000151521, MDP0000151862, MDP0000151903, MDP0000151925, MDP0000151973, MDP0000152002, MDP0000152287, MDP0000152340, MDP0000152448, MDP0000152771, MDP0000153037, MDP0000153053, MDP0000153212, MDP0000153224, MDP0000153354,
MDP0000153355, MDP0000153394, MDP0000153424, MDP0000153556, MDP0000153609, MDP0000153663, MDP0000153951, MDP0000153969, MDP0000154007, MDP0000154184, MDP0000154214, MDP0000154248, MDP0000154430, MDP0000154699, MDP0000154807, MDP0000154813, MDP0000154828, MDP0000154855, MDP0000155077, MDP0000155129, MDP0000155155, MDP0000155194, MDP0000155293, MDP0000155747, MDP0000155965,
MDP0000156232, MDP0000156236, MDP0000156266, MDP0000156410, MDP0000156652, MDP0000156682, MDP0000156895, MDP0000157027, MDP0000157209, MDP0000157241, MDP0000157506, MDP0000157644, MDP0000157734, MDP0000157748, MDP0000157771, MDP0000157852, MDP0000158040, MDP0000158089, MDP0000158714, MDP0000158780, MDP0000158937, MDP0000159170, MDP0000159273, MDP0000159448, MDP0000159537,
MDP0000159559, MDP0000159583, MDP0000159650, MDP0000159780, MDP0000159948, MDP0000160102, MDP0000160107, MDP0000160185, MDP0000160402, MDP0000160569, MDP0000160719, MDP0000161157, MDP0000161177, MDP0000161239, MDP0000161306, MDP0000161508, MDP0000161510, MDP0000161623, MDP0000161757, MDP0000161787, MDP0000161810, MDP0000161850, MDP0000162025, MDP0000162426, MDP0000162579,
MDP0000162808, MDP0000162816, MDP0000162904, MDP0000163017, MDP0000163330, MDP0000163467, MDP0000163505, MDP0000163567, MDP0000163811, MDP0000163856, MDP0000164019, MDP0000164042, MDP0000164113, MDP0000164415, MDP0000164471, MDP0000164478, MDP0000164539, MDP0000164568, MDP0000164582, MDP0000164862, MDP0000164883, MDP0000165001, MDP0000165170, MDP0000165286, MDP0000165386,
MDP0000165455, MDP0000165757, MDP0000165841, MDP0000165972, MDP0000166245, MDP0000166780, MDP0000166800, MDP0000166875, MDP0000167101, MDP0000167216, MDP0000167253, MDP0000167309, MDP0000167315, MDP0000167495, MDP0000167705, MDP0000167770, MDP0000167895, MDP0000168012, MDP0000168203, MDP0000168262, MDP0000168388, MDP0000168543, MDP0000168595, MDP0000168665, MDP0000169028,
MDP0000169032, MDP0000169170, MDP0000169202, MDP0000169367, MDP0000169375, MDP0000169520, MDP0000169680, MDP0000169709, MDP0000169715, MDP0000169869, MDP0000170030, MDP0000170568, MDP0000170984, MDP0000171066, MDP0000171230, MDP0000171241, MDP0000171283, MDP0000171374, MDP0000171430, MDP0000171573, MDP0000171707, MDP0000171750, MDP0000171920, MDP0000171924, MDP0000172456,
MDP0000172597, MDP0000172773, MDP0000172814, MDP0000172862, MDP0000172961, MDP0000172990, MDP0000173023, MDP0000173052, MDP0000173143, MDP0000173174, MDP0000173434, MDP0000173754, MDP0000173856, MDP0000174273, MDP0000174443, MDP0000174597, MDP0000174606, MDP0000175093, MDP0000175159, MDP0000175186, MDP0000175215, MDP0000175443, MDP0000175962, MDP0000176034, MDP0000176263,
MDP0000176292, MDP0000176370, MDP0000176373, MDP0000176747, MDP0000176810, MDP0000176892, MDP0000177150, MDP0000177497, MDP0000177944, MDP0000178431, MDP0000178447, MDP0000178799, MDP0000178806, MDP0000178814, MDP0000179036, MDP0000179200, MDP0000179339, MDP0000179353, MDP0000179399, MDP0000179751, MDP0000179936, MDP0000179973, MDP0000180039, MDP0000180291, MDP0000180420,
MDP0000180827, MDP0000181143, MDP0000181311, MDP0000181381, MDP0000181555, MDP0000181669, MDP0000181923, MDP0000182177, MDP0000182342, MDP0000182358, MDP0000182403, MDP0000182419, MDP0000182571, MDP0000182835, MDP0000182968, MDP0000182999, MDP0000183185, MDP0000183187, MDP0000183427, MDP0000183429, MDP0000183533, MDP0000183907, MDP0000183910, MDP0000184045, MDP0000184157,
MDP0000184159, MDP0000184530, MDP0000184563, MDP0000184651, MDP0000184940, MDP0000185178, MDP0000185288, MDP0000185430, MDP0000186097, MDP0000186200, MDP0000186231, MDP0000186321, MDP0000186366, MDP0000186398, MDP0000186455, MDP0000186459, MDP0000186821, MDP0000187121, MDP0000187629, MDP0000187748, MDP0000187980, MDP0000188138, MDP0000188180, MDP0000188183, MDP0000188336,
MDP0000188338, MDP0000188419, MDP0000188546, MDP0000188700, MDP0000188823, MDP0000188873, MDP0000188877, MDP0000188945, MDP0000189013, MDP0000189200, MDP0000189269, MDP0000189389, MDP0000189404, MDP0000189513, MDP0000189790, MDP0000189794, MDP0000189848, MDP0000189914, MDP0000190066, MDP0000190255, MDP0000190460, MDP0000190490, MDP0000190525, MDP0000190530, MDP0000190637,
MDP0000190809, MDP0000191148, MDP0000191201, MDP0000191247, MDP0000191268, MDP0000191304, MDP0000191357, MDP0000191358, MDP0000191415, MDP0000191492, MDP0000191584, MDP0000191661, MDP0000191683, MDP0000191792, MDP0000192000, MDP0000192074, MDP0000192236, MDP0000192562, MDP0000192572, MDP0000192581, MDP0000192598, MDP0000192671, MDP0000192796, MDP0000192797, MDP0000193128,
MDP0000193144, MDP0000193206, MDP0000193542, MDP0000193605, MDP0000193908, MDP0000193934, MDP0000194146, MDP0000194268, MDP0000195003, MDP0000195122, MDP0000195579, MDP0000195608, MDP0000195677, MDP0000195974, MDP0000195997, MDP0000196009, MDP0000196329, MDP0000196387, MDP0000196397, MDP0000196430, MDP0000196515, MDP0000196555, MDP0000196573, MDP0000196606, MDP0000196663,
MDP0000196878, MDP0000197025, MDP0000197433, MDP0000197474, MDP0000197677, MDP0000197706, MDP0000197825, MDP0000197907, MDP0000198243, MDP0000198363, MDP0000198468, MDP0000198727, MDP0000198736, MDP0000198793, MDP0000199370, MDP0000199925, MDP0000200149, MDP0000200311, MDP0000200455, MDP0000200518, MDP0000200718, MDP0000200921, MDP0000200970, MDP0000200990, MDP0000201271,
MDP0000201416, MDP0000201559, MDP0000201631, MDP0000201872, MDP0000201896, MDP0000201967, MDP0000202311, MDP0000202739, MDP0000202751, MDP0000202889, MDP0000203071, MDP0000203079, MDP0000203092, MDP0000203189, MDP0000203274, MDP0000203688, MDP0000203723, MDP0000203815, MDP0000203853, MDP0000204120, MDP0000204348, MDP0000204446, MDP0000204468, MDP0000204521, MDP0000204548,
MDP0000204569, MDP0000204617, MDP0000204933, MDP0000204989, MDP0000205111, MDP0000205226, MDP0000205407, MDP0000205491, MDP0000205769, MDP0000205962, MDP0000206109, MDP0000206133, MDP0000206141, MDP0000206144, MDP0000206256, MDP0000206651, MDP0000206726, MDP0000206973, MDP0000207289, MDP0000207398, MDP0000207407, MDP0000207520, MDP0000207810, MDP0000207848, MDP0000207937,
MDP0000208045, MDP0000208204, MDP0000208207, MDP0000208389, MDP0000208420, MDP0000208487, MDP0000208675, MDP0000208817, MDP0000208874, MDP0000208958, MDP0000208970, MDP0000209028, MDP0000209143, MDP0000209145, MDP0000209507, MDP0000209651, MDP0000209818, MDP0000209820, MDP0000210137, MDP0000210279, MDP0000210537, MDP0000210542, MDP0000210751, MDP0000211229, MDP0000211252,
MDP0000211300, MDP0000211494, MDP0000211728, MDP0000211803, MDP0000212039, MDP0000212091, MDP0000212159, MDP0000212255, MDP0000212472, MDP0000212539, MDP0000212628, MDP0000212716, MDP0000212760, MDP0000213024, MDP0000213088, MDP0000213223, MDP0000213244, MDP0000213302, MDP0000213509, MDP0000213746, MDP0000213874, MDP0000213948, MDP0000213964, MDP0000214258, MDP0000214297,
MDP0000214560, MDP0000214723, MDP0000215106, MDP0000215191, MDP0000215270, MDP0000215359, MDP0000215367, MDP0000215525, MDP0000216030, MDP0000216187, MDP0000216267, MDP0000216501, MDP0000216553, MDP0000216638, MDP0000216688, MDP0000216857, MDP0000216874, MDP0000217128, MDP0000217461, MDP0000217739, MDP0000218396, MDP0000218577, MDP0000219021, MDP0000219062, MDP0000219296,
MDP0000219331, MDP0000219488, MDP0000219528, MDP0000219584, MDP0000219627, MDP0000219689, MDP0000219695, MDP0000219984, MDP0000220008, MDP0000220074, MDP0000220114, MDP0000220199, MDP0000220480, MDP0000220741, MDP0000220801, MDP0000220876, MDP0000221113, MDP0000221213, MDP0000221432, MDP0000221476, MDP0000221561, MDP0000221672, MDP0000221769, MDP0000221966, MDP0000222097,
MDP0000222113, MDP0000222225, MDP0000222238, MDP0000222589, MDP0000222620, MDP0000222628, MDP0000222896, MDP0000222897, MDP0000222938, MDP0000223057, MDP0000223201, MDP0000223224, MDP0000223631, MDP0000223673, MDP0000223691, MDP0000223875, MDP0000223878, MDP0000223943, MDP0000223944, MDP0000224068, MDP0000224114, MDP0000224187, MDP0000224341, MDP0000224357, MDP0000224389,
MDP0000224713, MDP0000224968, MDP0000225062, MDP0000225212, MDP0000225222, MDP0000225231, MDP0000225255, MDP0000225486, MDP0000225549, MDP0000225886, MDP0000225942, MDP0000226320, MDP0000226451, MDP0000226653, MDP0000226683, MDP0000226775, MDP0000226796, MDP0000226879, MDP0000227076, MDP0000227115, MDP0000227119, MDP0000227262, MDP0000227692, MDP0000227849, MDP0000228706,
MDP0000229084, MDP0000229306, MDP0000229381, MDP0000229468, MDP0000229828, MDP0000229861, MDP0000229876, MDP0000229936, MDP0000230081, MDP0000230092, MDP0000230240, MDP0000230425, MDP0000230489, MDP0000230603, MDP0000230606, MDP0000230769, MDP0000230799, MDP0000231100, MDP0000231125, MDP0000231147, MDP0000231154, MDP0000231163, MDP0000231242, MDP0000231246, MDP0000231427,
MDP0000231611, MDP0000231619, MDP0000231813, MDP0000231821, MDP0000231826, MDP0000231982, MDP0000232328, MDP0000232393, MDP0000232477, MDP0000232609, MDP0000232803, MDP0000232843, MDP0000232988, MDP0000233229, MDP0000233239, MDP0000233292, MDP0000233502, MDP0000233522, MDP0000233582, MDP0000233658, MDP0000233681, MDP0000233836, MDP0000233860, MDP0000234078, MDP0000234147,
MDP0000234215, MDP0000234340, MDP0000234390, MDP0000234420, MDP0000234682, MDP0000234707, MDP0000234741, MDP0000234852, MDP0000234881, MDP0000235197, MDP0000235206, MDP0000235230, MDP0000235425, MDP0000236078, MDP0000236430, MDP0000236857, MDP0000236916, MDP0000237120, MDP0000237124, MDP0000237272, MDP0000237443, MDP0000237464, MDP0000237753, MDP0000237828, MDP0000237850,
MDP0000237931, MDP0000238262, MDP0000238581, MDP0000238589, MDP0000238703, MDP0000238942, MDP0000238943, MDP0000238976, MDP0000239170, MDP0000239204, MDP0000239277, MDP0000239290, MDP0000239405, MDP0000239469, MDP0000239885, MDP0000239939, MDP0000239956, MDP0000240289, MDP0000240422, MDP0000240478, MDP0000240539, MDP0000240624, MDP0000240827, MDP0000240840, MDP0000241046,
MDP0000241237, MDP0000241462, MDP0000241604, MDP0000242123, MDP0000242255, MDP0000242263, MDP0000242361, MDP0000242420, MDP0000242599, MDP0000242613, MDP0000242926, MDP0000243138, MDP0000243178, MDP0000243314, MDP0000243404, MDP0000243545, MDP0000243608, MDP0000243618, MDP0000243982, MDP0000244568, MDP0000244884, MDP0000245109, MDP0000245124, MDP0000245186, MDP0000245324,
MDP0000245421, MDP0000245453, MDP0000245569, MDP0000245610, MDP0000245651, MDP0000245702, MDP0000245950, MDP0000245975, MDP0000246170, MDP0000246184, MDP0000246286, MDP0000246448, MDP0000246484, MDP0000247079, MDP0000247251, MDP0000247372, MDP0000247378, MDP0000247578, MDP0000247704, MDP0000247769, MDP0000247842, MDP0000248212, MDP0000248694, MDP0000248754, MDP0000248765,
MDP0000248831, MDP0000248901, MDP0000248907, MDP0000249051, MDP0000249052, MDP0000249192, MDP0000249250, MDP0000249342, MDP0000249366, MDP0000249769, MDP0000249858, MDP0000250071, MDP0000250079, MDP0000250146, MDP0000250217, MDP0000250245, MDP0000250361, MDP0000250404, MDP0000250456, MDP0000250487, MDP0000250871, MDP0000250895, MDP0000250896, MDP0000250936, MDP0000251022,
MDP0000251173, MDP0000251174, MDP0000251282, MDP0000251381, MDP0000251406, MDP0000251415, MDP0000251516, MDP0000251524, MDP0000251656, MDP0000251957, MDP0000252008, MDP0000252036, MDP0000252296, MDP0000252328, MDP0000252427, MDP0000252446, MDP0000252626, MDP0000252634, MDP0000252638, MDP0000252706, MDP0000252890, MDP0000253102, MDP0000253105, MDP0000253640, MDP0000253754,
MDP0000253970, MDP0000254055, MDP0000254078, MDP0000254177, MDP0000254204, MDP0000254317, MDP0000254462, MDP0000254781, MDP0000255048, MDP0000255131, MDP0000255157, MDP0000255230, MDP0000255292, MDP0000255295, MDP0000255330, MDP0000255423, MDP0000255768, MDP0000255794, MDP0000255857, MDP0000256238, MDP0000256593, MDP0000256797, MDP0000256917, MDP0000257085, MDP0000257330,
MDP0000257406, MDP0000257539, MDP0000258088, MDP0000258212, MDP0000258318, MDP0000258414, MDP0000258572, MDP0000258780, MDP0000258943, MDP0000259057, MDP0000259167, MDP0000259272, MDP0000259468, MDP0000259799, MDP0000260056, MDP0000260092, MDP0000260375, MDP0000260483, MDP0000260561, MDP0000260590, MDP0000260722, MDP0000260928, MDP0000261146, MDP0000261293, MDP0000261492,
MDP0000261509, MDP0000261545, MDP0000261625, MDP0000261821, MDP0000261959, MDP0000262032, MDP0000262625, MDP0000262736, MDP0000262765, MDP0000262768, MDP0000262773, MDP0000262822, MDP0000262910, MDP0000262987, MDP0000263287, MDP0000263295, MDP0000263333, MDP0000263562, MDP0000263704, MDP0000263959, MDP0000264034, MDP0000264122, MDP0000264773, MDP0000264944, MDP0000264982,
MDP0000265359, MDP0000265418, MDP0000265423, MDP0000265593, MDP0000265719, MDP0000265810, MDP0000265859, MDP0000265983, MDP0000266039, MDP0000266049, MDP0000266119, MDP0000266125, MDP0000266914, MDP0000267317, MDP0000267664, MDP0000267707, MDP0000268101, MDP0000268211, MDP0000268783, MDP0000268969, MDP0000269371, MDP0000269393, MDP0000269497, MDP0000269688, MDP0000269765,
MDP0000269813, MDP0000269989, MDP0000270126, MDP0000270246, MDP0000270344, MDP0000270524, MDP0000270747, MDP0000271175, MDP0000271337, MDP0000271469, MDP0000271854, MDP0000271871, MDP0000271970, MDP0000272631, MDP0000272685, MDP0000272838, MDP0000272848, MDP0000272940, MDP0000273104, MDP0000273169, MDP0000273436, MDP0000273496, MDP0000273575, MDP0000273653, MDP0000273661
